# Butanoate metabolism - Geobacter sp. M21
KEGG pathway gem00650
Organism: Geobacter sp. M21 (Prokaryotes > Bacteria > Thermodesulfobacteriota > Geobacter)
Genes are placed on KEGG's reference pathway by orthology. The organism may not use every step.
Class: Metabolism > Carbohydrate metabolism

## Reactions
* Acetyl-CoA <=> Acetoacetyl-CoA. 2 Acetyl-CoA <=> CoA + Acetoacetyl-CoA (R00238, EC 2.3.1.9). Catalysed by acetyl-CoA C-acetyltransferase: GM21_1378, GM21_2794.
* Succinate semialdehyde => Succinate. Succinate semialdehyde + NAD+ + H2O <=> Succinate + NADH + H+ (R00713, EC 1.2.1.16). Catalysed by succinate-semialdehyde dehydrogenase / glutarate-semialdehyde dehydrogenase: GM21_2991.
* Succinate semialdehyde => Succinate. Succinate semialdehyde + NADP+ + H2O <=> Succinate + NADPH + H+ (R00714, EC 1.2.1.16, 1.2.1.79). Catalysed by succinate-semialdehyde dehydrogenase / glutarate-semialdehyde dehydrogenase: GM21_2991.
* Succinate <=> Fumarate. Quinone + Succinate <=> Hydroquinone + Fumarate (R02164, EC 1.3.5.1). Catalysed by succinate dehydrogenase flavoprotein subunit: GM21_0913; succinate dehydrogenase iron-sulfur subunit: GM21_0914; succinate dehydrogenase cytochrome b subunit: GM21_0912.
* Fumarate <=> Succinate. Succinate + 2 Ferricytochrome c <=> Fumarate + 2 Ferrocytochrome c (R13137, EC 1.3.2.4). Catalysed by fumarate reductase (cytochrome): GM21_4127.
* Pyruvate => (S)-2-Acetolactate. (S)-2-Acetolactate + CO2 <=> 2 Pyruvate (R00226, EC 2.2.1.6). Catalysed by acetolactate synthase I/II/III large subunit: GM21_1495; acetolactate synthase I/III small subunit: GM21_1496.
* Pyruvate => Acetyl-CoA. 2 Reduced ferredoxin + Acetyl-CoA + CO2 + 2 H+ <=> 2 Oxidized ferredoxin + Pyruvate + CoA (R01196, EC 1.2.7.1, 1.2.7.11). Catalysed by 2-oxoglutarate/2-oxoacid ferredoxin oxidoreductase subunit alpha: GM21_1175, GM21_1327; 2-oxoglutarate/2-oxoacid ferredoxin oxidoreductase subunit beta: GM21_1176, GM21_1328; pyruvate-ferredoxin/flavodoxin oxidoreductase: GM21_0192, GM21_4125.
* Butanoyl-CoA <=> Butanoylphosphate. Butanoyl-CoA + Orthophosphate <=> CoA + Butanoylphosphate (R01174, EC 2.3.1.19). Catalysed by phosphate butyryltransferase: GM21_1110, GM21_2840.
* Butanoyl-CoA => Crotonoyl-CoA. Butanoyl-CoA + FAD <=> FADH2 + Crotonoyl-CoA (R01175, EC 1.3.8.1). Catalysed by butyryl-CoA dehydrogenase: GM21_1381.
* Butanoic acid <=> Butanoylphosphate. ATP + Butanoic acid <=> ADP + Butanoylphosphate (R01688, EC 2.7.2.7). Catalysed by butyrate kinase: GM21_1109, GM21_2844.
* Crotonoyl-CoA <=> (S)-3-Hydroxybutanoyl-CoA. (S)-3-Hydroxybutanoyl-CoA <=> Crotonoyl-CoA + H2O (R03026, EC 4.2.1.150). Catalysed by short-chain-enoyl-CoA hydratase: GM21_1380, GM21_2792.
* (S)-3-Hydroxybutanoyl-CoA <=> Acetoacetyl-CoA. (S)-3-Hydroxybutanoyl-CoA + NAD+ <=> Acetoacetyl-CoA + NADH + H+ (R01975, EC 1.1.1.35). Catalysed by 3-hydroxyacyl-CoA dehydrogenase: GM21_2092.
* (S)-3-Hydroxybutanoyl-CoA <=> Acetoacetyl-CoA. (S)-3-Hydroxybutanoyl-CoA + NADP+ <=> Acetoacetyl-CoA + NADPH + H+ (R01976, EC 1.1.1.157). Catalysed by 3-hydroxybutyryl-CoA dehydrogenase: GM21_1379, GM21_2793, GM21_2863.
* 2-Hydroxyglutarate <=> 2-Hydroxyglutaryl-CoA. Acetyl-CoA + 2-Hydroxyglutarate <=> Acetate + 2-Hydroxyglutaryl-CoA (R04000, EC 2.8.3.12). Catalysed by glutaconate CoA-transferase, subunit A: GM21_1387; glutaconate CoA-transferase, subunit B: GM21_1388.
* Glutaconyl-1-CoA => Crotonoyl-CoA. Glutaconyl-1-CoA <=> Crotonoyl-CoA + CO2 (R03028, EC 7.2.4.5). Catalysed by glutaconyl-CoA decarboxylase subunit alpha: GM21_2800.
* 4-Hydroxybutanoic acid <=> 4-Hydroxybutyryl-CoA. 4-Hydroxybutanoic acid + Acetyl-CoA <=> 4-Hydroxybutyryl-CoA + Acetate (R05336, EC 2.8.3.-). Catalysed by 4-hydroxybutyrate CoA-transferase: GM21_2862.
